N-acetylneuraminate degradation in Lachnoanaerobaculum gingivalis

Class: Amino-sugar metabolism. Proteins placed by automatic annotation (unreviewed entries).

Sub-pathway: D-fructose 6-phosphate from N-acetylneuraminate
Step 3 of 5: N-acylglucosamine-6-phosphate 2-epimerase (EC 5.1.3.9). Genes: nanE (EHV10_11240, A0A3P3QUB6)
  an N-acyl-D-glucosamine 6-phosphate = an N-acyl-D-mannosamine 6-phosphate [RHEA:23932]
Step 5 of 5: glucosamine-6-phosphate deaminase (EC 3.5.99.6). Genes: nagB (EHV10_06440, A0A3P3QY39)
  alpha-D-glucosamine 6-phosphate + H2O = beta-D-fructose 6-phosphate + NH4(+) [RHEA:12172]
